Exopolysaccharide biosynthesis - Edwardsiella ictaluri
KEGG pathway eic00543
Organism: Edwardsiella ictaluri (Prokaryotes > Bacteria > Enterobacteria > Edwardsiella)
Derived from the reference map by orthology, which does not show that the pathway is active here.
Class: Metabolism > Glycan biosynthesis and metabolism

[Genes]
  NT01EI_0090: undecaprenyl-phosphate alpha-N-acetylglucosaminyl 1-phosphatetransferase, putative [K02851; EC 2.7.8.33, 2.7.8.35]
  NT01EI_0101: glycosyl transferase, WecB/TagA/CpsF family [K02852; EC 2.4.1.180]
  NT01EI_0099: TDP-Fuc4NAc:lipid II Fuc4Nac transferase, putative [K12582; EC 2.4.1.325]
  NT01EI_3814: serine acetyltransferase, putative [K00640; EC 2.3.1.30]
